Organism: Physcomitrium patens
Source: MapMan bin assignment (MapMan store resource 542)

Component (1):
pp3c24_2350v3.1

Component (1):
pp3c10_3760v3.1

Component (1):
pp3c4_14090v3.1

MapMan bin: Cell division > meiotic recombination > meiotic double strand break processing > MRE11-RAD50-NBS1 (MRN) complex
Identifier: 13.3.3.1
Parent bin: Cell division > meiotic recombination > meiotic double strand break processing
Child terms with annotated genes: Cell division > meiotic recombination > meiotic double strand break processing > MRE11-RAD50-NBS1 (MRN) complex > component MRE11 (1); Cell division > meiotic recombination > meiotic double strand break processing > MRE11-RAD50-NBS1 (MRN) complex > component RAD50 (1); Cell division > meiotic recombination > meiotic double strand break processing > MRE11-RAD50-NBS1 (MRN) complex > component NBS1 (1)
